Organism: Homo sapiens
Evidence: text mining, prediction, high-throughput screens or automatic expansion of pathway diagrams; not curated as such by hand

Text-mined or predicted regulation:
1. RPS6 (Small ribosomal subunit protein eS6) acts on [this gene product] [REACH; PMID 19239892, 26848623, 29494492]
2. TFRC (Transferrin receptor protein 1) acts on [this gene product] [REACH; PMID 26848623, 31106142]
3. CDK2 (Cyclin-dependent kinase 2) acts on [this gene product] [NetworKIN; PMID 17570479]
4. CSNK1E (Casein kinase I isoform epsilon) acts on [this gene product] [NetworKIN; PMID 17570479]
5. CSNK2A2 (Casein kinase II subunit alpha') acts on [this gene product] [NetworKIN; PMID 17570479]
6. FGF19 (Fibroblast growth factor 19) acts on [this gene product] [REACH; PMID 21436455]
7. GSK3B (Glycogen synthase kinase-3 beta) acts on [this gene product] [NetworKIN; PMID 17570479]
8. IFNG (Interferon gamma) acts on [this gene product] [REACH; PMID 25423127]
9. INS (Insulin) acts on [this gene product] [REACH; PMID 21436455]
10. MAPK10 (Mitogen-activated protein kinase 10) acts on [this gene product] [NetworKIN; PMID 17570479]
11. MMP13 (Collagenase 3) acts on [this gene product] [REACH; PMID 34566982]
12. MTOR (Serine/threonine-protein kinase mTOR) acts on [this gene product] [REACH; PMID 26848623]
13. PRKDC (DNA-dependent protein kinase catalytic subunit) acts on [this gene product] [NetworKIN; PMID 17570479]
14. Transcription factors without a cited paper, each regulates transcription of [this gene product]: BRF2, GLYR1, NCOA1, SMAD5, USF2, ZNF384 [ReMap, DoRothEA confidence D]; CEBPA, CTCF, E2F4, ETS1, FOS, FOXA1, FOXP1, GATA3, HNF4A, MITF, STAT1, TFAP2C [PAZAR, DoRothEA confidence D]; ESR1 [ENCODE-proximal, PAZAR, DoRothEA confidence D]
15. Phosphorylation at Thr18 by CSNK2A1 [PhosphoNetworks]
16. Phosphorylation at Thr27 by MAP3K7 [PhosphoNetworks]; PKN1 [PhosphoNetworks]
17. Phosphorylation at Thr32 by MKNK1 [PhosphoNetworks]; SCYL2 [PhosphoNetworks]
18. Phosphorylation at Ser35 by SCYL2 [PhosphoNetworks]
19. Phosphorylation at Thr75 by SRPK2 [PhosphoNetworks]; WEE1 [PhosphoNetworks]
20. Phosphorylation at Ser93 by CDK2 [KEA; PMID 17570479]; GSK3B [KEA; PMID 17570479]; CDK4 [PhosphoNetworks]; CDK7 [PhosphoNetworks]; MAPKAPK5 [PhosphoNetworks]; STK38L [PhosphoNetworks]
21. Phosphorylation at Ser131 by WEE1 [PhosphoNetworks]; RAF1 [PhosphoNetworks]
22. Phosphorylation at Ser155 by CSNK2A1 [PhosphoNetworks]
23. Phosphorylation at Ser192 by CSNK2A1 [PhosphoNetworks]; PRKCA [PhosphoNetworks]; STK4 [PhosphoNetworks]
24. Phosphorylation at Thr195 by CSNK2A1 [PhosphoNetworks]; SRPK2 [PhosphoNetworks]; GRK2 [PhosphoNetworks]
25. Phosphorylation at Ser283 by SRPK2 [PhosphoNetworks]
26. Phosphorylation at Ser311 by RPS6KB1 [PhosphoNetworks]; SRPK2 [PhosphoNetworks]; RAF1 [PhosphoNetworks]; PRKCA [PhosphoNetworks]; GRK2 [PhosphoNetworks]; PIM1 [PhosphoNetworks]
27. Phosphorylation at Ser340 by MAPKAPK5 [PhosphoNetworks]
28. Phosphorylation at Ser359 by RPS6KB1 [PhosphoNetworks]; PKN1 [PhosphoNetworks]; RAF1 [PhosphoNetworks]; PIM1 [PhosphoNetworks]
29. Phosphorylation at Thr369 by SCYL2 [PhosphoNetworks]
30. Phosphorylation at Ser406 by RPS6KA1 [REACH; PMID 31756944]; PIM1 [PhosphoNetworks, REACH; PMID 23749639]; PIM2 [REACH; PMID 23749639]; [this gene product] [REACH; PMID 25451079]; RPS6KB1 [PhosphoNetworks]; SRPK2 [PhosphoNetworks]; WEE1 [PhosphoNetworks]; RAF1 [PhosphoNetworks]; PRKCA [PhosphoNetworks]
31. Phosphorylation at Ser418 by RPS6KB1 [PhosphoNetworks]; PKN1 [PhosphoNetworks]; SRPK2 [PhosphoNetworks]; RAF1 [PhosphoNetworks]; PIM1 [PhosphoNetworks]
32. Phosphorylation at Thr420 by RPS6KB1 [PhosphoNetworks]; SRPK2 [PhosphoNetworks]; RAF1 [PhosphoNetworks]; PIM1 [PhosphoNetworks]
33. Phosphorylation at Ser422 by RPS6 [REACH; PMID 19239892, 26848623, 29494492]; [this gene product] [REACH, RLIMS-P; PMID 15071500, 34566982]; TFRC [REACH; PMID 26848623, 31106142]; PRKCA [KEA; PMID 17570479]; PIM1 [PhosphoNetworks, REACH; PMID 23749639]; PIM2 [REACH; PMID 23749639]; IFNG [REACH; PMID 25423127]; INS [REACH; PMID 21436455]; FGF19 [REACH; PMID 21436455]; MMP13 [REACH; PMID 34566982]; MTOR [REACH; PMID 26848623]; RPS6KA3 [KEA; PMID 17570479]; SRPK2 [PhosphoNetworks]; RAF1 [PhosphoNetworks]
34. Phosphorylation at Ser424 by SRPK2 [PhosphoNetworks]
35. Phosphorylation at Ser425 by PRKDC [KEA; PMID 17570479]; PKN1 [PhosphoNetworks]; MKNK1 [PhosphoNetworks]
36. Phosphorylation at Ser442 by RPS6KB1 [PhosphoNetworks]; STK38L [PhosphoNetworks]; RAF1 [PhosphoNetworks]; PRKCA [PhosphoNetworks]; STK4 [PhosphoNetworks]; PIM1 [PhosphoNetworks]
37. Phosphorylation at Ser445 by SRPK2 [PhosphoNetworks]; STK38L [PhosphoNetworks]
38. Phosphorylation at Thr461 by WEE1 [PhosphoNetworks]
39. Phosphorylation at Ser462 by MAPKAPK5 [PhosphoNetworks]
40. Phosphorylation at Ser497 by RPS6KB1 [PhosphoNetworks]; RAF1 [PhosphoNetworks]; PIM1 [PhosphoNetworks]
41. Phosphorylation at Ser498 by CSNK2A1 [PhosphoNetworks]
42. Phosphorylation at Ser504 by CDK2 [KEA; PMID 17570479]; MAPK10 [KEA; PMID 17570479]
43. Phosphorylation at Ser507 by PKN1 [PhosphoNetworks]; MAPKAPK5 [PhosphoNetworks]
44. Phosphorylation at Tyr593 by BMX [PhosphoNetworks]
45. Phosphorylation at Ser597 by CSNK1E [KEA; PMID 17570479]; CSNK2A2 [KEA; PMID 17570479]; PKN1 [PhosphoNetworks]

Target: EIF4B
Identifier: P23588
Protein name: Eukaryotic translation initiation factor 4B